# Btbd10
Organism: Mus musculus (translated from human by orthology)
Evidence: text mining, prediction, high-throughput screens or automatic expansion of pathway diagrams; not curated as such by hand
Identifier: Q80X66
Protein name: BTB/POZ domain-containing protein 10

Text-mined or predicted regulation:
1. Transcription factors without a cited paper, each regulates transcription of Btbd10: Brca1, Zbtb33 [ENCODE-proximal]; Ctcf [ARACNe-GTEx, PAZAR, DoRothEA confidence D]; E2f1, E2f4, Fos, Gata2, Gata3, Mitf, Tfap2c [PAZAR, DoRothEA confidence D]; Ets1 [ENCODE-proximal, PAZAR, DoRothEA confidence D]